MapMan bin: Protein homeostasis > proteolysis > metallopeptidase activities > FtsH endopeptidase activities > FtsH mitochondrial protease complexes > component FtsH4/11
Species: Triticum aestivum
Database: MapMan bin assignment (PLAZA 5.0)
Identifier: 19.4.5.8.1.1
Parent bin: Protein homeostasis > proteolysis > metallopeptidase activities > FtsH endopeptidase activities > FtsH mitochondrial protease complexes

Genes assigned to this bin (34):
- TraesCS5B03G1271900
- LOC123123716 (ATP-dependent zinc metalloprotease FTSH 5, mitochondrial)
- LOC123070147 (ATP-dependent zinc metalloprotease FTSH 9, chloroplastic/mitochondrial)
- LOC123123709 (ATP-dependent zinc metalloprotease FTSH 5, mitochondrial-like)
- LOC123061321 (ATP-dependent zinc metalloprotease FTSH 5, mitochondrial)
- LOC123123711 (ATP-dependent zinc metalloprotease FTSH 5, mitochondrial)
- LOC123087719 (ATP-dependent zinc metalloprotease FTSH 5, mitochondrial)
- LOC123087717 (ATP-dependent zinc metalloprotease FTSH 5, mitochondrial)
- LOC123114223 (ATP-dependent zinc metalloprotease FTSH 5, mitochondrial)
- TraesCS5D03G1142000
- TraesCS5B03G0949500
- TraesCS4A03G0864200
- LOC123183412 (ATP-dependent zinc metalloprotease FTSH 5, mitochondrial)
- LOC123123713 (ATP-dependent zinc metalloprotease FTSH 4, mitochondrial)
- LOC123078430 (ATP-dependent zinc metalloprotease FTSH 5, mitochondrial)
- LOC123061494 (ATP-dependent zinc metalloprotease FTSH 9, chloroplastic/mitochondrial)
- LOC123114218 (ATP-dependent zinc metalloprotease FTSH 4, mitochondrial)
- LOC123149861 (ATP-dependent zinc metalloprotease FTSH 5, mitochondrial)
- LOC123114221 (ATP-dependent zinc metalloprotease FTSH 5, mitochondrial)
- TraesCS5B03G1269300
- TraesCS5D03G1141900
- TraesCS4A03G0865200
- LOC123123712 (ATP-dependent zinc metalloprotease FTSH 5, mitochondrial)
- LOC123087714 (ATP-dependent zinc metalloprotease FTSH 5, mitochondrial-like)
- LOC123114222 (ATP-dependent zinc metalloprotease FTSH 5, mitochondrial)
- LOC123123715 (ATP-dependent zinc metalloprotease FTSH 4, mitochondrial)
- LOC123123714 (ATP-dependent zinc metalloprotease FTSH 5, mitochondrial)
- LOC123071006 (ATP-dependent zinc metalloprotease FTSH 5, mitochondrial)
- LOC123069966 (ATP-dependent zinc metalloprotease FTSH 5, mitochondrial)
- LOC123078584 (ATP-dependent zinc metalloprotease FTSH 9, chloroplastic/mitochondrial)
- TraesCS5B03G1273000
- LOC123114217 (ATP-dependent zinc metalloprotease FTSH 5, mitochondrial)
- TraesCS4A03G1054800
- LOC123087720 (ATP-dependent zinc metalloprotease FTSH 5, mitochondrial)
